Dimethylallyl diphosphate biosynthesis in Roseobacter ponti

Class: Isoprenoid biosynthesis. Proteins placed by automatic annotation (unreviewed entries).

Sub-pathway: dimethylallyl diphosphate from (2E)-4-hydroxy-3-methylbutenyl diphosphate
Step 1 of 1: 4-hydroxy-3-methylbut-2-enyl diphosphate reductase (EC 1.17.7.4). Genes: ispH (G3256_02585, A0A858SQL0)
  dimethylallyl diphosphate + 2 oxidized [2Fe-2S]-[ferredoxin] + H2O = (2E)-4-hydroxy-3-methylbut-2-enyl diphosphate + 2 reduced [2Fe-2S]-[ferredoxin] + 2 H(+) [RHEA:24825]
  isopentenyl diphosphate + 2 oxidized [2Fe-2S]-[ferredoxin] + H2O = (2E)-4-hydroxy-3-methylbut-2-enyl diphosphate + 2 reduced [2Fe-2S]-[ferredoxin] + 2 H(+) [RHEA:24488]

Sub-pathway: dimethylallyl diphosphate from isopentenyl diphosphate
Step 1 of 1: isopentenyl-diphosphate Delta-isomerase (EC 5.3.3.2). Genes: idi (G3256_18950, A0A858SXD4)
  isopentenyl diphosphate = dimethylallyl diphosphate [RHEA:23284]
